Pathway: Nucleocytoplasmic transport - Vicugna pacos (alpaca)
KEGG pathway vpc03013
Organism: Vicugna pacos (alpaca) (Eukaryotes > Animals > Mammals > Artiodactyla)
The steps and any description are KEGG's general ones. This genome's genes are matched to them by orthology.
Class: Genetic Information Processing > Translation

Genes:
- EEF1A2 (102524810): LOW QUALITY PROTEIN: elongation factor 1-alpha 2 [K03231]
- 102529891: elongation factor 1-alpha 1-like [K03231]
- 102540473: elongation factor 1-alpha 1 [K03231]
- SENP2 (102533889): sentrin-specific protease 2 isoform X2 [K03345; EC 3.4.22.68]
- NMD3 (102528329): 60S ribosomal export protein NMD3 isoform X1 [K07562]
- RAN (102538429): GTP-binding nuclear protein Ran [K07936]
- 102545205: LOW QUALITY PROTEIN: GTP-binding nuclear protein Ran-like [K07936]
- 116282961: GTP-binding nuclear protein Ran-like [K07936]
- TPR (102537514): nucleoprotein TPR [K09291]
- UBE2I (102539816): ubiquitin-conjugating enzyme E2 I [K10577]
- SUMO3 (102529031): small ubiquitin-related modifier [K12160]
- SUMO2 (102530322): small ubiquitin-related modifier [K12160]
- 102539507: small ubiquitin-related modifier [K12160]
- SUMO1 (102544503): small ubiquitin-related modifier [K12160]
- RGPD4 (102530506): ranBP2-like and GRIP domain-containing protein 4 isoform X2 [K12172; EC 2.3.2.-]
- DDX39B (102540600): spliceosome RNA helicase DDX39B [K12812; EC 5.6.2.7]
- ACIN1 (102526511): apoptotic chromatin condensation inducer in the nucleus [K12875]
- RBM8A (102526383): RNA-binding protein 8A [K12876]
- MAGOHB (102532153): protein mago nashi [K12877]
- MAGOH (102532659): protein mago nashi [K12877]
- THOC1 (102539587): THO complex subunit 1 [K12878]
- THOC2 (102539815): THO complex subunit 2 [K12879]
- THOC3 (102534457): THO complex subunit 3 [K12880]
- NCBP1 (102529939): nuclear cap-binding protein subunit 1 [K12882]
- NCBP2L (102537096): nuclear cap-binding protein subunit 2 [K12883]
- NCBP2 (102538309): nuclear cap-binding protein subunit 2 [K12883]
- EIF4A3 (102538804): eukaryotic initiation factor 4A-III [K13025; EC 5.6.2.7]
- PNN (102536202): pinin [K13114]
- SNUPN (102534181): snurportin-1 [K13151]
- SRRM1 (102540757): serine/arginine repetitive matrix protein 1 [K13171]
- THOC5 (102524976): THO complex subunit 5 [K13174]
- THOC6 (102530716): THO complex subunit 6 [K13175]
- THOC7 (102529519): THO complex subunit 7 [K13176]
- SEC13 (102542971): protein transport protein SEC13 [K14004]
- NXF1 (102535701): nuclear RNA export factor 1 [K14284]
- NXT2 (102525841): NTF2-related export protein 2 isoform X2 [K14285]
- NXT1 (102545717): NTF2-related export protein 1 [K14285]
- XPOT (102529945): exportin-T [K14288]
- XPO5 (102541700): exportin-5 [K14289]
- XPO1 (102530690): exportin-1 isoform X1 [K14290]
- PHAX (102533621): phosphorylated adapter RNA export protein [K14291]
- KPNB1 (102531080): importin subunit beta-1 [K14293]
- PYM1 (102538320): partner of Y14 and mago [K14294]
- NUP50 (102529334): nuclear pore complex protein Nup50 [K14295]
- NUP153 (102544898): nuclear pore complex protein Nup153 isoform X2 [K14296]
- NUP98 (102538739): nuclear pore complex protein Nup98-Nup96 isoform X3 [K14297]
- RAE1 (102526394): mRNA export factor [K14298]
- SEH1L (102531074): nucleoporin SEH1 [K14299]
- NUP133 (102539845): nuclear pore complex protein Nup133 [K14300]
- NUP107 (102536253): nuclear pore complex protein Nup107 [K14301]
- NUP37 (102528879): nuclear pore complex protein Nup37 [K14302]
- NUP160 (102525716): nuclear pore complex protein Nup160 [K14303]
- NUP85 (102531334): nuclear pore complex protein Nup85 [K14304]
- NUP43 (102532477): nuclear pore complex protein Nup43 [K14305]
- NUP62 (102532861): nuclear pore complex protein Nup62 [K14306]
- NUP62CL (102537598): nuclear pore complex protein Nup62 [K14306]
- NUP58 (102526973): nucleoporin p58/p45 [K14307]
- NUP54 (102530833): nuclear pore complex protein Nup54 [K14308]
- NUP93 (102529709): nuclear pore complex protein Nup93 [K14309]
- NUP205 (102528397): nuclear pore complex protein Nup205 [K14310]
- NUP188 (102535836): nuclear pore complex protein Nup188 [K14311]
- NUP155 (102531788): nuclear pore complex protein Nup155 [K14312]
- NUP35 (102542562): nuclear pore complex protein Nup53 [K14313]
- NUP210L (102534042): nuclear pore complex protein Nup210 [K14314]
- NUP210 (102539499): nuclear pore complex protein Nup210 [K14314]
- NDC1 (102533154): nucleoporin NDC1 [K14315]
- 102530045: nuclear pore complex protein Nup121 [K14316]
- POM121L2 (102544365): nuclear pore complex protein Nup121 [K14316]
- POM121C (102545431): nuclear pore complex protein Nup121 [K14316]
- NUP214 (102527807): nuclear pore complex protein Nup214 [K14317]
- NUP88 (102540865): nuclear pore complex protein Nup88 [K14318]
- RANGAP1 (102536597): Ran GTPase-activating protein 1 [K14319]
- AAAS (102539969): aladin [K14320]
- NUP42 (102531193): nucleoporin-like protein 2 [K14321]
- CASC3 (102535699): protein CASC3 [K14323]
- SAP18 (102545105): histone deacetylase complex subunit SAP18 [K14324]
- RNPS1 (102526432): RNA-binding protein with serine-rich domain 1 [K14325]
- UPF1 (102541674): regulator of nonsense transcripts 1 [K14326; EC 5.6.2.5, 5.6.2.3]
- UPF2 (102526451): regulator of nonsense transcripts 2 [K14327]
- UPF3A (102531275): regulator of nonsense transcripts 3 [K14328]
- UPF3B (102539868): regulator of nonsense transcripts 3 [K14328]
- KPNA6 (102527871): importin subunit alpha-7 isoform X1 [K15042]
- KPNA5 (102544239): importin subunit alpha-6 [K15042]
- KPNA7 (102529328): importin subunit alpha-8 [K15043]
- KPNA2 (102539706): importin subunit alpha-1 [K15043]
- TNPO3 (102541043): transportin-3 isoform X1 [K15436]
- CSE1L (102538085): exportin-2 [K18423]
- XPO7 (102527041): exportin-7 [K18460]
- 102525904: ATP-dependent RNA helicase DDX19B [K18655; EC 5.6.2.7]
- 102526151: ATP-dependent RNA helicase DDX19A [K18655; EC 5.6.2.7]
- GLE1 (102540638): nucleoporin GLE1 [K18723]
- TNPO2 (102543632): transportin-2 [K18727]
- TNPO1 (102539033): transportin-1 [K18752]
- IPO8 (102536053): importin-8 [K18755]
- IPO4 (102541035): importin-4 [K20221]
- IPO5 (102540982): importin-5 [K20222]
- IPO7 (102526791): importin-7 [K20223]
- IPO9 (102536379): importin-9 [K20224]
- TMEM33 (102546164): transmembrane protein 33 [K20724]
- KPNA3 (102527405): importin subunit alpha-4 [K23583]
- KPNA4 (102529366): importin subunit alpha-3 isoform X1 [K23583]
- KPNA1 (102529988): importin subunit alpha-5 [K23940]
- AHCTF1 (102544901): protein ELYS [K25129]
- IPO11 (102536356): importin-11 [K25201]
- XPO4 (102541789): exportin-4 [K25203]
- XPO6 (102530688): exportin-6 [K25204]
